Pathway: Biosynthesis of various plant secondary metabolites - Rodentibacter pneumotropicus
KEGG pathway rpne00999
Organism: Rodentibacter pneumotropicus (Prokaryotes > Bacteria > other Gammaproteobacteria > Rodentibacter)
Derived from the reference map by orthology, which does not show that the pathway is active here.
Class: Metabolism > Biosynthesis of other secondary metabolites

## Reactions
L-Methionine => S-Adenosyl-L-methionine. Orthophosphate + Diphosphate + S-Adenosyl-L-methionine <=> ATP + L-Methionine + H2O (R00177, EC 2.5.1.6). Catalysed by S-adenosylmethionine synthetase: metK (NCTC8284_01552).
3-Dehydroshikimate => 3,5-Dehydroshikimate. 3-Dehydroshikimate + NADP+ <=> 3,5-Dehydroshikimate + NADPH + H+ (R12885, EC 1.1.1.25). Catalysed by shikimate dehydrogenase: aroE (NCTC8284_00349).

## Compounds on the reference map, across all species
S-Adenosyl-L-methionine; Acetyl-CoA; Oxaloacetate; L-Aspartate; L-Methionine; Phosphoenolpyruvate; L-Tryptophan; L-Phenylalanine; L-Tyrosine; Malonyl-CoA; Anthranilate; Agmatine; p-Coumaroyl-CoA; Chorismate; Prephenate; Caffeoyl-CoA; Geranylgeranyl diphosphate; Feruloyl-CoA; trans-Cinnamate; trans,trans-Farnesyl diphosphate; Indole; Shikimate; Coniferyl alcohol; Squalene; Bergaptol; Xanthotoxol; (S)-2,3-Epoxysqualene; 1-O-Galloyl-beta-D-glucose; 3-(2-Hydroxyphenyl)propanoate; Gallate; Scopolin; Bergapten; Scopoletin; trans-2-Hydroxycinnamate; Xanthotoxin; Isopimpinellin; Dihydrocoumarin; 3-Dehydroshikimate; 5-Hydroxyxanthotoxin; Indoleglycerol phosphate; p-Coumaroylagmatine; Pentagalloylglucose; DIMBOA-glucoside; trans-beta-D-Glucosyl-2-hydroxycinnamate; Nicotianamine; (+)-Pinoresinol; cis-2-Hydroxycinnamate; cis-beta-D-Glucosyl-2-hydroxycinnamate; Coumarin; Zeaxanthin; Dronabinol; Cannabidiol; Gramine; Hordatine A; Hordatine B; Crocetin; Crocin; beta-Amyrin; Echinocystic acid; Ginsenoside Rg1; Quillaic acid; Angelicin; Esculetin; Fraxetin; Marmesin; Psoralen; Scoparone; Umbelliferone; Deoxypodophyllotoxin; Dihydroanhydropodorhizol; Lariciresinol; Matairesinol; Cannabidiolic acid; Podophyllotoxin; 3-Hydroxyindolin-2-one; Indolin-2-one; 2'-Deoxymugineic acid; 3''-Deamino-3''-oxonicotianamine; Mugineic acid; 3-Epihydroxymugineic acid; 3-Epihydroxy-2'-deoxymugineic acid; HBOA; DIBOA; DIBOA-glucoside; Picrocrocin; Safranal; Oleanolic acid; trans-Crocetin (beta-D-glucosyl) (beta-D-gentibiosyl) ester; TRIBOA-glucoside; Isoscopoletin; Osthenol; Demethylsuberosin; Secoisolariciresinol; Feruloylagmatine; (+)-Columbianetin; Crocetin dialdehyde; (3S)-3-Hydroxycyclocitral; Dammarenediol-II; beta-D-Glucosyl crocetin; Bis(beta-D-glucosyl) crocetin; beta-D-Gentiobiosyl crocetin; Cannabigerolate; 3,5,7-Trioxododecanoyl-CoA; 2,4-Dihydroxy-6-pentylbenzoate; (-)-Lariciresinol; (-)-Pinoresinol; (+)-Secoisolariciresinol; Ginsenoside Rb1; Protopanaxadiol; Protopanaxatriol; Ginsenoside Rd; Ginsenoside Rg3; Ginsenoside F2; Ginsenoside F1; beta-Citraurin; Bursehernin; (-)-5'-Demethylyatein; Pluviatolide; 6-Hydroxyferuloyl-CoA; 3-(Aminomethyl)indole; (1H-Indol-3-yl)-N-methylmethanamine; Delta9-Tetrahydrocannabinolate; Sideretin; 2,4-Dihydroxycinnamoyl-CoA; Ginsenoside C-K; (20S)-Ginsenoside Rh2; Ginsenoside Rh1; Bergamottin; Epoxybergamottin; 6',7'-Dihydroxybergamottin; 3,5-Dehydroshikimate; 5,8-Dihydroxypsoralen; 8-Hydroxybergapten; 6,7,8-Trihydroxycoumarin; Quillaic acid 3-O-beta-D-glucuronide; Quillaic acid 3-O-beta-D-galactosyl-1,2-beta-D-glucuronide; Quillaic acid 3-O-beta-D-xylosyl-1,3-(beta-D-galactosyl-1,2)-beta-D-glucuronide; Quillaic acid 3-O-alpha-L-rhamnosyl-1,3-(beta-D-galactosyl-1,2)-beta-D-glucuronide; Quillaic acid 3-O-beta-D-xylosyl-1,3-(beta-D-galactosyl-1,2)-beta-D-glucuronide-28-O-beta-D-fucoside; Quillaic acid 3-O-alpha-L-rhamnosyl-1,3-(beta-D-galactosyl-1,2)-beta-D-glucuronide-28-O-beta-D-fucoside; Quillaic acid 3-O-beta-D-xylosyl-1,3-(beta-D-galactosyl-1,2)-beta-D-glucuronide-28-O-alpha-L-rhamnosyl-1,2-beta-D-fucoside; Quillaic acid 3-O-alpha-L-rhamnosyl-1,3-(beta-D-galactosyl-1,2)-beta-D-glucuronide-28-O-alpha-L-rhamnosyl-1,2-beta-D-fucoside; Quillaic acid 3-O-beta-D-xylosyl-1,3-(beta-D-galactosyl-1,2)-beta-D-glucuronide-28-O-beta-D-xylosyl-1,4-alpha-L-rhamnosyl-1,2-beta-D-fucoside; Quillaic acid 3-O-alpha-L-rhamnosyl-1,3-(beta-D-galactosyl-1,2)-beta-D-glucuronide-28-O-beta-D-xylosyl-1,4-alpha-L-rhamnosyl-1,2-beta-D-fucoside; Quillaic acid 3-O-beta-D-xylosyl-1,3-(beta-D-galactosyl-1,2)-beta-D-glucuronide-28-O-beta-D-xylosyl-1,3-beta-D-xylosyl-1,4-alpha-L-rhamnosyl-1,2-beta-D-fucoside; Quillaic acid 3-O-alpha-L-rhamnosyl-1,3-(beta-D-galactosyl-1,2)-beta-D-glucuronide-28-O-beta-D-xylosyl-1,3-beta-D-xylosyl-1,4-alpha-L-rhamnosyl-1,2-beta-D-fucoside; Quillaic acid 3-O-beta-D-xylosyl-1,3-(beta-D-galactosyl-1,2)-beta-D-glucuronide-28-O-beta-D-apiosyl-1,3-beta-D-xylosyl-1,4-alpha-L-rhamnosyl-1,2-beta-D-fucoside; Quillaic acid 3-O-alpha-L-rhamnosyl-1,3-(beta-D-galactosyl-1,2)-beta-D-glucuronide-28-O-beta-D-apiosyl-1,3-beta-D-xylosyl-1,4-alpha-L-rhamnosyl-1,2-beta-D-fucoside; Quillaic acid 3-O-beta-D-xylosyl-1,3-(beta-D-galactosyl-1,2)-beta-D-glucuronide 28-O-beta-D-apiosyl-1,3-beta-D-xylosyl-1,4-(beta-D-glucosyl-1,3)-alpha-L-rhamnosyl-1,2-(alpha-L-rhamnosyl-1,3)-4-O-acetyl-beta-D-fucoside

## Related pathways
Glycolysis / Gluconeogenesis; Citrate cycle (TCA cycle); Cysteine and methionine metabolism; Phenylalanine, tyrosine and tryptophan biosynthesis; Terpenoid backbone biosynthesis
